One subsystem of Lelliottia_amnigena_S37_bc37_testmultiplegenomes (TheMEMOLab/SalmonMicrobialGenomeAtlas_SMGA), a genome-scale metabolic model of Lelliottia amnigena: 16 reactions and 20 genes.

1. ATP phosphoribosyltransferase, EC 2.4.2.17
   ATP + 5-Phospho-alpha-D-ribose 1-diphosphate → Diphosphate + 1-(5-Phosphoribosyl)-ATP  (cytosol)
   Genes: Lelliottia_amnigena_S37_bc37__testmultiplegenomes.RAST.CDS.4743

2. phosphoribosyl-ATP pyrophosphatase, EC 3.6.1.31
   H2O + 1-(5-Phosphoribosyl)-ATP → H+ + Diphosphate + 1-(5-Phosphoribosyl)-AMP  (cytosol)
   Genes: Lelliottia_amnigena_S37_bc37__testmultiplegenomes.RAST.CDS.4751

3. phosphoribosyl-AMP cyclohydrolase, EC 3.5.4.19
   H2O + 1-(5-Phosphoribosyl)-AMP → 1-(5-Phosphoribosyl)-5-[(5-phosphoribosylamino)methylideneamino]imidazole-4-carboxamide  (cytosol)
   Genes: Lelliottia_amnigena_S37_bc37__testmultiplegenomes.RAST.CDS.4751

4. 1-(5-phosphoribosyl)-5-[(5-phosphoribosylamino)methylideneamino)imidazole-4-carboxamide isomerase, EC 5.3.1.16
   1-(5-Phosphoribosyl)-5-[(5-phosphoribosylamino)methylideneamino]imidazole-4-carboxamide ⇌ 5-[(5-phospho-1-deoxyribulos-1-ylamino)methylideneamino]-1-(5-phosphoribosyl)imidazole-4-carboxamide  (cytosol)
   Genes: Lelliottia_amnigena_S37_bc37__testmultiplegenomes.RAST.CDS.4749

5. Imidazole-glycerol-3-phosphate synthase, EC 2.4.2.-, 4.1.3.-, 4.3.2.
   L-glutamine + 5-[(5-phospho-1-deoxyribulos-1-ylamino)methylideneamino]-1-(5-phosphoribosyl)imidazole-4-carboxamide → 5-Amino-1-(5-Phospho-D-ribosyl)imidazole-4-carboxamide + D-erythro-1-(Imidazol-4-yl)glycerol 3-phosphate + L-glutamate + H+  (cytosol)
   Genes: Lelliottia_amnigena_S37_bc37__testmultiplegenomes.RAST.CDS.4748 or Lelliottia_amnigena_S37_bc37__testmultiplegenomes.RAST.CDS.4750

6. imidazoleglycerol-phosphate dehydratase, EC 4.2.1.19
   D-erythro-1-(Imidazol-4-yl)glycerol 3-phosphate → H2O + 3-(Imidazol-4-yl)-2-oxopropyl phosphate  (cytosol)
   Genes: Lelliottia_amnigena_S37_bc37__testmultiplegenomes.RAST.CDS.4747

7. Histidinol-phosphate aminotransferase (EC 2.6.1.9)
   2-Oxoglutarate + L-Histidinol phosphate ⇌ L-glutamate + 3-(Imidazol-4-yl)-2-oxopropyl phosphate  (cytosol)
   Genes: Lelliottia_amnigena_S37_bc37__testmultiplegenomes.RAST.CDS.4746

8. histidinol-phosphatase, EC 3.1.3.15
   H2O + L-Histidinol phosphate → L-Histidinol + phosphate  (cytosol)
   Genes: Lelliottia_amnigena_S37_bc37__testmultiplegenomes.RAST.CDS.4747

9. L-histidinol:NAD+ oxidoreductase
   L-Histidinol + NAD+ ⇌ H+ + L-Histidinal + NADH  (cytosol)
   Genes: Lelliottia_amnigena_S37_bc37__testmultiplegenomes.RAST.CDS.4744 or Lelliottia_amnigena_S37_bc37__testmultiplegenomes.RAST.CDS.4745

10. L-histidinal:NAD+ oxidoreductase
   H2O + L-Histidinal + NAD+ → 2 H+ + L-histidine + NADH  (cytosol)
   Genes: Lelliottia_amnigena_S37_bc37__testmultiplegenomes.RAST.CDS.4744 or Lelliottia_amnigena_S37_bc37__testmultiplegenomes.RAST.CDS.4745

11. Histidase
   L-histidine → Ammonium + Urocanate  (cytosol)
   Genes: Lelliottia_amnigena_S37_bc37__testmultiplegenomes.RAST.CDS.6329 or Lelliottia_amnigena_S37_bc37__testmultiplegenomes.RAST.CDS.6328

12. Urocanase, EC 4.2.1.49
   H2O + Urocanate → 4-Imidazolone-5-propanoate  (cytosol)
   Genes: Lelliottia_amnigena_S37_bc37__testmultiplegenomes.RAST.CDS.6327

13. Imidazolonepropionase, EC 3.5.2, 3.5.2.7
   4-Imidazolone-5-propanoate + H2O → N-Formimidoyl-L-glutamate + H+  (cytosol)
   Genes: Lelliottia_amnigena_S37_bc37__testmultiplegenomes.RAST.CDS.6324

14. formimidoylglutamase, EC 3.5.3.8
   N-Formimidoyl-L-glutamate + H2O + H+ → Formamide + L-glutamate  (cytosol)
   Genes: Lelliottia_amnigena_S37_bc37__testmultiplegenomes.RAST.CDS.6325

15. Imidazole Acetaldeyde Dehydrogenase, EC 1.2.1.3
   H2O + imidazole-4-acetaldehyde + NAD+ → 2 H+ + imidazol-4-ylacetate + NADH  (cytosol)
   Genes: Lelliottia_amnigena_S37_bc37__testmultiplegenomes.RAST.CDS.1462

16. iad[c] amidohydrolase
   H2O + Indole-3-acetamide → indole-3-acetate + Ammonium  (cytosol)
   Genes: Lelliottia_amnigena_S37_bc37__testmultiplegenomes.RAST.CDS.515 or Lelliottia_amnigena_S37_bc37__testmultiplegenomes.RAST.CDS.6154 or Lelliottia_amnigena_S37_bc37__testmultiplegenomes.RAST.CDS.516 or Lelliottia_amnigena_S37_bc37__testmultiplegenomes.RAST.CDS.6156 or Lelliottia_amnigena_S37_bc37__testmultiplegenomes.RAST.CDS.6155

Subsystem: Histidine metabolism